# Vesicle trafficking > Golgi-ER retrograde trafficking > Coat protein I (COPI) coatomer machinery > coat protein complex > cargo adaptor F-subcomplex

Organism: Physcomitrium patens
Source: MapMan bin assignment (PLAZA 5.0)

Vesicle trafficking > Golgi-ER retrograde trafficking > Coat protein I (COPI) coatomer machinery > coat protein complex > cargo adaptor F-subcomplex > subunit beta (3):
- LOC112277242 (coatomer subunit beta-1)
- LOC112283599 (coatomer subunit beta-1)
- LOC112284654 (coatomer subunit beta-1)

Vesicle trafficking > Golgi-ER retrograde trafficking > Coat protein I (COPI) coatomer machinery > coat protein complex > cargo adaptor F-subcomplex > subunit gamma (3):
- LOC112282771 (coatomer subunit gamma-2)
- LOC112293717 (coatomer subunit gamma-2)
- LOC112278407 (coatomer subunit gamma-2)

Vesicle trafficking > Golgi-ER retrograde trafficking > Coat protein I (COPI) coatomer machinery > coat protein complex > cargo adaptor F-subcomplex > subunit delta (4):
- LOC112277023 (coatomer subunit delta-1)
- LOC112275549 (coatomer subunit delta-1)
- LOC112286000 (coatomer subunit delta-1)
- LOC112273476 (coatomer subunit delta-1)

Vesicle trafficking > Golgi-ER retrograde trafficking > Coat protein I (COPI) coatomer machinery > coat protein complex > cargo adaptor F-subcomplex > subunit zeta (4):
LOC112281217, LOC112285435, LOC112289380, Pp3c24_8180

Identifier: 22.2.1.1.4
Parent bin: Vesicle trafficking > Golgi-ER retrograde trafficking > Coat protein I (COPI) coatomer machinery > coat protein complex
Child terms with annotated genes: Vesicle trafficking > Golgi-ER retrograde trafficking > Coat protein I (COPI) coatomer machinery > coat protein complex > cargo adaptor F-subcomplex > subunit beta (3); Vesicle trafficking > Golgi-ER retrograde trafficking > Coat protein I (COPI) coatomer machinery > coat protein complex > cargo adaptor F-subcomplex > subunit gamma (3); Vesicle trafficking > Golgi-ER retrograde trafficking > Coat protein I (COPI) coatomer machinery > coat protein complex > cargo adaptor F-subcomplex > subunit delta (4); Vesicle trafficking > Golgi-ER retrograde trafficking > Coat protein I (COPI) coatomer machinery > coat protein complex > cargo adaptor F-subcomplex > subunit zeta (4)
